Organism: Citrus clementina
Source: MapMan bin assignment (PLAZA 5.0)

Guanylyltransferase (1):
Ciclev10027573m.g

MapMan bin: RNA processing > RNA modification > histidine-tRNA maturation
Identifier: 16.5.10
Parent bin: RNA processing > RNA modification
Child terms with annotated genes: RNA processing > RNA modification > histidine-tRNA maturation > histidine-tRNA guanylyltransferase (ICA) (1)
